Organism: Natronincola peptidivorans. Proteins placed by automatic annotation (unreviewed entries).

Member: aldose 1-epimerase (EC 5.1.3.3). Genes: SAMN05660297_01456 (A0A1I0BYM8)
  alpha-D-glucose = beta-D-glucose [RHEA:10264]

Pathway: hexose metabolism (carbohydrate metabolism) in Natronincola peptidivorans.
